Cobalamine/B12 biosynthesis in Candidatus Nitrosomarinus catalina SPOT01

Genome GCF_002156965.1 (Nitrososphaerota); 18 of 24 orthologous groups present.

- CysG, Uroporphyrinogen-III C-methyltransferase (COG0007; EC 2.1.1.107): NMSP_RS05655 (WP_086907851.1, 246 aa)
  uroporphyrinogen III + 2 S-adenosyl-L-methionine = precorrin-2 + 2 S-adenosyl-L-homocysteine + H(+)
- CobF, Precorrin-2 methylase (COG2243; EC 2.1.1.130): NMSP_RS00300 (WP_086906938.1, 240 aa)
  precorrin-2 + S-adenosyl-L-methionine = precorrin-3A + S-adenosyl-L-homocysteine + H(+)
- CobJ, Precorrin-3B methylase (COG1010; EC 2.1.1.131): NMSP_RS08040 (WP_086908252.1, 264 aa)
  precorrin-3B + S-adenosyl-L-methionine = precorrin-4 + S-adenosyl-L-homocysteine + 3 H(+)
- CobM, Precorrin-4 methylase (COG2875; EC 2.1.1.133;EC 2.1.1.271): NMSP_RS00305 (WP_086906939.1, 254 aa)
  precorrin-4 + S-adenosyl-L-methionine = precorrin-5 + S-adenosyl-L-homocysteine; Co-precorrin-4 + S-adenosyl-L-methionine = Co-precorrin-5A + S-adenosyl-L-homocysteine + H(+)
- CobL, Precorrin-6B methylase 1 (COG2241; EC 2.1.1.132): NMSP_RS00020 (WP_086906889.1, 238 aa)
  precorrin-6B + 2 S-adenosyl-L-methionine = precorrin-8X + 2 S-adenosyl-L-homocysteine + CO2 + 3 H(+)
- CobL, Precorrin-6B methylase 2 (COG2242; EC 2.1.1.132): NMSP_RS00290 (WP_086906937.1, 196 aa)
  precorrin-6B + 2 S-adenosyl-L-methionine = precorrin-8X + 2 S-adenosyl-L-homocysteine + CO2 + 3 H(+)
- CobH, Precorrin-8X methylmutase CbiC/CobH (COG2082; EC 5.4.99.61): NMSP_RS00410 (WP_086906956.1, 213 aa)
  precorrin-8X + 3 H(+) = hydrogenobyrinate
- CobB, Cobyrinic acid a,c-diamide synthase (COG1797; EC 6.3.5.9;EC6.3.5.11): NMSP_RS00400 (WP_086906955.1, 451 aa)
  hydrogenobyrinate + 2 L-glutamine + 2 ATP + 2 H2O = hydrogenobyrinate a,c-diamide + 2 L-glutamate + 2 ADP + 2 phosphate + 2 H(+); cob(II)yrinate + 2 L-glutamine + 2 ATP + 2 H2O = cob(II)yrinate a,c diamide + 2 L-glutamate + 2 ADP + 2 phosphate + 2 H(+)
- BtuR, ATP:corrinoid adenosyltransferase (COG2109; EC 2.5.1.17): NMSP_RS00395 (WP_086906954.1, 177 aa)
  (1) 2 cob(II)alamin + reduced [electron-transfer flavoprotein] + 2 ATP = 2 adenosylcob(III)alamin + 2 triphosphate + oxidized [electron-transfer flavoprotein] + 3 H(+). (2) 2 cob(II)yrinate a,c diamide + reduced [electron-transfer flavoprotein] + 2 ATP = 2 adenosylcob(III)yrinate a,c-diamide + 2 triphosphate + oxidized [electron-transfer flavoprotein] + 3 H(+)
- PduO, Cob(II)alamin adenosyltransferase (COG2096; EC 2.5.1.17): NMSP_RS03955 (WP_086907551.1, 178 aa)
  (1) 2 cob(II)alamin + reduced [electron-transfer flavoprotein] + 2 ATP = 2 adenosylcob(III)alamin + 2 triphosphate + oxidized [electron-transfer flavoprotein] + 3 H(+). (2) 2 cob(II)yrinate a,c diamide + reduced [electron-transfer flavoprotein] + 2 ATP = 2 adenosylcob(III)yrinate a,c-diamide + 2 triphosphate + oxidized [electron-transfer flavoprotein] + 3 H(+)
- CobQ, Cobyric acid synthase (COG1492; EC 6.3.5.10): NMSP_RS00850 (WP_086907030.1, 279 aa)
  adenosylcob(III)yrinate a,c-diamide + 4 L-glutamine + 4 ATP + 4 H2O = adenosylcob(III)yrate + 4 L-glutamate + 4 ADP + 4 phosphate + 4 H(+)
- CbiB, Cobalamin biosynthesis protein CobD/CbiB (COG1270; EC 6.3.1.10): NMSP_RS00855 (WP_086907031.1, 323 aa)
  (1) (R)-1-aminopropan-2-yl phosphate + adenosylcob(III)yrate + ATP = adenosylcob(III)inamide phosphate + ADP + phosphate + H(+). (2) (R)-1-aminopropan-2-ol + adenosylcob(III)yrate + ATP = adenosylcob(III)inamide + ADP + phosphate + H(+)
- CobY, GTP:adenosylcobinamide-phosphate guanylyltransferase (COG2266; EC 2.7.7.62): NMSP_RS00865 (WP_086907033.1, 194 aa)
  adenosylcob(III)inamide phosphate + GTP + H(+) = adenosylcob(III)inamide-GDP + diphosphate
- CobS, Cobalamin synthase CobS (adenosylcobinamide-GDP ribazoletransferase) (COG0368; EC 2.7.8.26): NMSP_RS00860 (WP_086907032.1, 241 aa)
  (1) alpha-ribazole + adenosylcob(III)inamide-GDP = adenosylcob(III)alamin + GMP + H(+). (2) alpha-ribazole 5'-phosphate + adenosylcob(III)inamide-GDP = adenosylcob(III)alamin 5'-phosphate + GMP + H(+)
- SirB, Sirohydrochlorin ferrochelatase (COG2138; EC 4.99.1.3): NMSP_RS00415 (WP_086906957.1, 250 aa)
  (1) Co-sirohydrochlorin + 2 H(+) = sirohydrochlorin + Co(2+). (2) Co-precorrin-2 + 3 H(+) = precorrin-2 + Co(2+)
- CbiG, Cobalt-precorrin 5A hydrolase (COG2073; EC 3.7.1.12): NMSP_RS00420 (WP_086906958.1, 350 aa)
  Co-precorrin-5A + H2O = Co-precorrin-5B + acetaldehyde + H(+)
- CbiD, Cobalt-precorrin-5B methyltransferase (COG1903; EC 2.1.1.195): NMSP_RS00425 (WP_192866176.1, 360 aa)
  Co-precorrin-5B + S-adenosyl-L-methionine = Co-precorrin-6A + S-adenosyl-L-homocysteine
- CobT, NaMN:DMB phosphoribosyltransferase (COG2038; EC 2.4.2.21): NMSP_RS06635 (WP_086908026.1, 356 aa)
  5,6-dimethylbenzimidazole + nicotinate beta-D-ribonucleotide = alpha-ribazole 5'-phosphate + nicotinate + H(+)
Not found in this genome: CobK (COG2099), CobN (COG1429), CobT2 (COG4547), CobU (COG2087), CbiK (COG4822), CbiZ (COG1865)
